A KEGG organism pathway
Organism: Tumebacillus avium (Prokaryotes > Bacteria > Bacilli > Tumebacillus)
The steps and any description are KEGG's general ones. This genome's genes are matched to them by orthology.

## Reactions
  D-Glucose 1-phosphate => dTDP-glucose. dTTP + D-Glucose 1-phosphate <=> Diphosphate + dTDP-glucose (R02328, EC 2.7.7.24). Catalysed by glucose-1-phosphate thymidylyltransferase: CBW65_20345.
  1D-myo-Inositol 3-phosphate => myo-Inositol. 1D-myo-Inositol 3-phosphate + H2O <=> myo-Inositol + Orthophosphate (R01187, EC 3.1.3.25). Catalysed by myo-inositol-1(or 4)-monophosphatase: CBW65_11680.
  D-Glucose => D-Glucose 6-phosphate. ATP + D-Glucose <=> ADP + D-Glucose 6-phosphate (R00299, EC 2.7.1.2). Catalysed by glucokinase: CBW65_01605.

This pathway is Streptomycin biosynthesis - Tumebacillus avium.
KEGG pathway tum00521
Class: Metabolism > Biosynthesis of other secondary metabolites

Streptomycin is an aminocyclitol-aminoglycoside antibiotic produced by Streptomyces griseus. Streptomycin consists of aminocyclitol (streptidine), 6-deoxyhexose (streptose), and N-methyl-L-glucosamine moieties, which are formed by independent biosynthetic pathways. All of the moieties are derived from D-glucose. The streptidine moiety is synthesized via myo-inositol, which is then oxidized at C-1 and transaminated to give scyllo-inosamine. After phosphorylation, the compound is transamidinated by arginine. The same procedure is repeated at the C-3 position. The streptose moiety is made from D-glucose via a dTDP-glucose pathway. The exact biosynthetic route for the N-methyl-L-glucosamine moiety is unknown, though the biosynthetic gene cluster have been proposed.
